L-tryptophan degradation via kynurenine pathway in Neonectria ditissima

Class: Amino-acid degradation. Proteins placed by automatic annotation (unreviewed entries).

Sub-pathway: L-kynurenine from L-tryptophan
Step 2 of 2: arylformamidase (EC 3.5.1.9). Genes: AK830_g9563 (A0A0P7B5I4)
  N-formyl-L-kynurenine + H2O = L-kynurenine + formate + H(+) [RHEA:13009]
